A6IGC5
Organism: Rattus norvegicus (translated from human by orthology)
Identifier: A6IGC5

Regulation collected from pathway and interaction resources:
1. Binding partners, no direction known: A6IC54 [Cui2007, Wang]; Abca1 [HINT, HPRD; PMID 14722086, 16192278]; Baiap2 [HPRD, SPIKE; PMID 14596909, 16713569]; Kcnj12 [HINT, HPRD; PMID 14960569, 15024025]; Mphosph6 [BioGRID, HPRD; PMID 11311936, 10753959]; Mpp7 [HINT, HuRI, IntAct; PMID 24366813, 32296183]; Pals1 [HINT, HPRD, HuRI, IntAct; PMID 24366813, 33961781, 10753959, 25416956, 31515488, 32296183]; Pals2 [BioGRID, HINT, HPRD, HuRI, IntAct; PMID 11311936, 10753959, 24366813, 32296183]; Tax1bp3 [Cui2007, Wang]